# ECM-receptor interaction - Chelonus insularis
KEGG pathway cins04512
Organism: Chelonus insularis (Eukaryotes > Animals > Insects > Hymenoptera)
Genes are placed on KEGG's reference pathway by orthology. The organism may not use every step.
Class: Environmental Information Processing > Signaling molecules and interaction

The extracellular matrix (ECM) consists of a complex mixture of structural and functional macromolecules and serves an important role in tissue and organ morphogenesis and in the maintenance of cell and tissue structure and function. Specific interactions between cells and the ECM are mediated by transmembrane molecules, mainly integrins and perhaps also proteoglycans, CD36, or other cell-surface-associated components. These interactions lead to a direct or indirect control of cellular activities such as adhesion, migration, differentiation, proliferation, and apoptosis. In addition, integrins function as mechanoreceptors and provide a force-transmitting physical link between the ECM and the cytoskeleton. Integrins are a family of glycosylated, heterodimeric transmembrane adhesion receptors that consist of noncovalently bound alpha- and beta-subunits.

Interactions and regulation (reference wiring, genes placed by orthology)
Key: -> activation, -| inhibition, => induced expression, =| repressed expression, --- binding, -+- dissociation, ..> indirect effect, -/- lost interaction, ... state change.
vkg/Col4a1 -> mys/118071927 [ITGB1]
LanB2/LanB1/LanA -> mys/118071927 [ITGB1]
vkg/Col4a1 -> mys/118071927 [ITGB1]
LanB2/LanB1/LanA -> mys/118071927 [ITGB1]
LanB2/LanB1/LanA -> mys/118071927 [ITGB1]
Tsp -> mys/118071927 [ITGB1]
vkg/Col4a1 -> mys/118071927 [ITGB1]
vkg/Col4a1 -> mys/118071927 [ITGB1]
LanB2/LanB1/LanA -> mys/118071927 [ITGB1]
LanB2/LanB1/LanA -> 118066792 [SV2]
vkg/Col4a1 -> mys/118071927 [ITGB1]
vkg/Col4a1 -> mys/118071927 [ITGB1]
LanB2/LanB1/LanA -> mys/118071927 [ITGB1]
LanB2/LanB1/LanA -> the complex of mew + mys/118071927 [ITGB1]

Genes
vkg (118070940): collagen alpha-5(IV) chain [K06237]
Col4a1 (118070941): collagen alpha-2(IV) chain [K06237]
LanA (118072036): laminin subunit alpha [K06240]
LanB1 (118067513): laminin subunit beta-1 isoform X1 [K05636]
LanB2 (118068730): laminin subunit gamma-1 [K05635]
Tsp (118069091): cartilage oligomeric matrix protein [K04659]
118064844: agrin-like isoform X1 [K06254]
mew (118068611): integrin alpha-PS1 isoform X1 [K06583]
118071927: integrin beta-PS-like [K05719]
mys (118073121): integrin beta-PS [K05719]
118066792: synaptic vesicle glycoprotein 2B isoform X1 [K06258]
